LPS lipid A biosynthesis in Streptomyces xanthii

Class: Bacterial outer membrane biogenesis. Proteins placed by automatic annotation (unreviewed entries).

Member: glucosamine-1-phosphate N-acetyltransferase (EC 2.3.1.157); UDP-N-acetylglucosamine diphosphorylase (EC 2.7.7.23). Genes: glmU (IAG42_20690, A0A7H1BAL0)
  alpha-D-glucosamine 1-phosphate + acetyl-CoA = N-acetyl-alpha-D-glucosamine 1-phosphate + CoA + H(+) [RHEA:13725]
  N-acetyl-alpha-D-glucosamine 1-phosphate + UTP + H(+) = UDP-N-acetyl-alpha-D-glucosamine + diphosphate [RHEA:13509]
